Organism: Millerozyma farinosa CBS 7064. Proteins placed by automatic annotation (unreviewed entries).

Sub-pathway: acetoacetate and fumarate from L-phenylalanine
Step 3 of 6: 4-hydroxyphenylpyruvate dioxygenase (EC 1.13.11.27). Genes: Piso0_001147 (GNLVRS01_PISO0C11926g, G8YPD7)
  3-(4-hydroxyphenyl)pyruvate + O2 = homogentisate + CO2 [RHEA:16189]

Pathway: L-phenylalanine degradation (amino-acid degradation) in Millerozyma farinosa CBS 7064.
